Cobalamin transport and metabolism - Bradyrhizobium roseum
KEGG pathway bros04980
Organism: Bradyrhizobium roseum (Prokaryotes > Bacteria > Alphaproteobacteria > Bradyrhizobium)
Derived from the reference map by orthology, which does not show that the pathway is active here.
Only part of this genome's gene assignments is listed here.
Class: Organismal Systems > Digestive system

Interactions and regulation (reference wiring, genes placed by orthology):
- QUH67_31495 [MMAB] activates Cob(II)alamin by binding.
- Cobamide coenzyme activates scpA/QUH67_12230 [MUT].
- Cobamide coenzyme binds meaB.
- meaB binds scpA/QUH67_12230 [MUT].

Genes:
- metH (QUH67_04385): methionine synthase [K00548; EC 2.1.1.13]
- QUH67_31495: cob(I)alamin adenosyltransferase [K00798; EC 2.5.1.17]
- scpA (QUH67_12220): methylmalonyl-CoA mutase [K01847; EC 5.4.99.2]
- QUH67_12230: methylmalonyl-CoA mutase family protein [K01847; EC 5.4.99.2]
- meaB (QUH67_12195): GTPase [K07588; EC 3.6.5.-]
